Organism: Actinidia chinensis
Source: MapMan bin assignment (PLAZA 5.0)

Genes assigned to this bin (5):
Actinidia01640, Actinidia01530, Actinidia26196, Actinidia08650, Actinidia34222

MapMan bin: Protein homeostasis > proteolysis > serine-type peptidase activities > mitochondrion Clp-type protease complex > chaperone component ClpX
Identifier: 19.4.2.8.2
Parent bin: Protein homeostasis > proteolysis > serine-type peptidase activities > mitochondrion Clp-type protease complex
